Pentose phosphate pathway in Cognaticolwellia beringensis

Class: Carbohydrate degradation. Proteins placed by automatic annotation (unreviewed entries).

Sub-pathway: D-ribose 5-phosphate from D-ribulose 5-phosphate (non-oxidative stage)
Step 1 of 1: ribose-5-phosphate isomerase (EC 5.3.1.6). Genes: rpiA (B5D82_01790, A0A222G4A6)
  aldehydo-D-ribose 5-phosphate = D-ribulose 5-phosphate [RHEA:14657]

Sub-pathway: D-glyceraldehyde 3-phosphate and beta-D-fructose 6-phosphate from D-ribose 5-phosphate and D-xylulose 5-phosphate (non-oxidative stage)
Step 2 of 3: transaldolase (EC 2.2.1.2). Genes: tal (B5D82_02640, A0A222G601)
  D-sedoheptulose 7-phosphate + D-glyceraldehyde 3-phosphate = D-erythrose 4-phosphate + beta-D-fructose 6-phosphate [RHEA:17053]

Sub-pathway: D-ribulose 5-phosphate from D-glucose 6-phosphate (oxidative stage)
Step 1 of 3: glucose-6-phosphate dehydrogenase (NADP(+)) (EC 1.1.1.49); glucose-6-phosphate dehydrogenase [NAD(P)(+)] (EC 1.1.1.363). Genes: zwf (B5D82_17015, A0A222GD71)
  D-glucose 6-phosphate + NADP(+) = 6-phospho-D-glucono-1,5-lactone + NADPH + H(+) [RHEA:15841]
Step 2 of 3: 6-phosphogluconolactonase (EC 3.1.1.31). Genes: pgl (B5D82_17020, A0A222GBQ5)
  6-phospho-D-glucono-1,5-lactone + H2O = 6-phospho-D-gluconate + H(+) [RHEA:12556]
Step 3 of 3: phosphogluconate dehydrogenase (NADP(+)-dependent, decarboxylating) (EC 1.1.1.44). Genes: B5D82_17050 (A0A222GBW6)
  6-phospho-D-gluconate + NADP(+) = D-ribulose 5-phosphate + CO2 + NADPH [RHEA:10116]
